A KEGG organism pathway
Organism: Cereibacter sphaeroides KD131 (Prokaryotes > Bacteria > Alphaproteobacteria > Cereibacter)
Derived from the reference map by orthology, which does not show that the pathway is active here.

Reaction sequence 1 (genes listed for only part of it):
1) Geranylgeranyl diphosphate => Prephytoene diphosphate. 2 Geranylgeranyl diphosphate <=> Diphosphate + Prephytoene diphosphate (R02065, EC 2.5.1.32). Catalysed by 15-cis-phytoene synthase: RSKD131_1596.
2) Prephytoene diphosphate => 15-cis-Phytoene. Prephytoene diphosphate <=> Diphosphate + 15-cis-Phytoene (R04218, EC 2.5.1.32). Catalysed by 15-cis-phytoene synthase: RSKD131_1596.
3) 15-cis-Phytoene => 15,9'-dicis-Phytofluene. Reaction R09653. No gene is listed for this step.
4) 15,9'-dicis-Phytofluene => 9,15,9'-tricis-zeta-Carotene. Reaction R09654. No gene is listed for this step.
5) 9,15,9'-tricis-zeta-Carotene => 9,9'-dicis-zeta-Carotene. Reaction R09655. No gene is listed for this step.
6) 9,9'-dicis-zeta-Carotene => 7,9,9'-tricis-Neurosporene. Reaction R09656. No gene is listed for this step.
7) 7,9,9'-tricis-Neurosporene => 7,9,7',9'-tetracis-Lycopene. Reaction R09658. No gene is listed for this step.
8) 7,9,7',9'-tetracis-Lycopene => Lycopene. Reaction R07512. No gene is listed for this step.
9) From the product of step 2: 15-cis-Phytoene => all-trans-Phytofluene. 15-cis-Phytoene + Acceptor <=> all-trans-Phytofluene + Reduced acceptor (R09692, EC 1.3.99.28, 1.3.99.29, 1.3.99.31). Catalysed by phytoene desaturase: RSKD131_1597.
10) all-trans-Phytofluene => all-trans-zeta-Carotene. all-trans-Phytofluene + Acceptor <=> all-trans-zeta-Carotene + Reduced acceptor (R04787, EC 1.3.99.28, 1.3.99.29, 1.3.99.31). Catalysed by phytoene desaturase: RSKD131_1597.
11) all-trans-zeta-Carotene => all-trans-Neurosporene. all-trans-zeta-Carotene + Reduced acceptor + Oxygen <=> all-trans-Neurosporene + 2 H2O + Acceptor (R04798, EC 1.3.99.26, 1.3.99.28, 1.3.99.31). Catalysed by phytoene desaturase: RSKD131_1597.
12) all-trans-Neurosporene => Lycopene. all-trans-Neurosporene + Reduced acceptor + Oxygen <=> Lycopene + Acceptor + 2 H2O (R04800, EC 1.3.99.26, 1.3.99.31). Catalysed by phytoene desaturase: RSKD131_1597.

Reaction sequence 2:
1) Lycopene => 1-Hydroxy-1,2-dihydrolycopene. Lycopene + H2O <=> 1-Hydroxy-1,2-dihydrolycopene (R07519, EC 4.2.1.131). Catalysed by carotenoid 1,2-hydratase: RSKD131_1594.
2) 1-Hydroxy-1,2-dihydrolycopene => 3,4-Dehydrorhodopin. 1-Hydroxy-1,2-dihydrolycopene + Acceptor <=> 3,4-Dehydrorhodopin + Reduced acceptor (R07520, EC 1.3.99.27). Catalysed by 1-hydroxycarotenoid 3,4-desaturase: RSKD131_1593.
3) 3,4-Dehydrorhodopin => Anhydrorhodovibrin. 3,4-Dehydrorhodopin + S-Adenosyl-L-methionine <=> Anhydrorhodovibrin + S-Adenosyl-L-homocysteine (R07521, EC 2.1.1.210). Catalysed by demethylspheroidene O-methyltransferase: RSKD131_1591.
4) Anhydrorhodovibrin => Rhodovibrin. Anhydrorhodovibrin + H2O <=> Rhodovibrin (R07522, EC 4.2.1.131). Catalysed by carotenoid 1,2-hydratase: RSKD131_1594.
5) Rhodovibrin <=> Hydroxyspirilloxanthin (R07523, EC 1.3.99.27). Catalysed by 1-hydroxycarotenoid 3,4-desaturase: RSKD131_1593.
6) Hydroxyspirilloxanthin => Spirilloxanthin. Hydroxyspirilloxanthin + S-Adenosyl-L-methionine <=> Spirilloxanthin + S-Adenosyl-L-homocysteine (R07524, EC 2.1.1.210). Catalysed by demethylspheroidene O-methyltransferase: RSKD131_1591.

Further reactions:
  gamma-Carotene => 1'-Hydroxy-gamma-carotene. gamma-Carotene + H2O <=> 1'-Hydroxy-gamma-carotene (R07516, EC 4.2.1.131). Catalysed by carotenoid 1,2-hydratase: RSKD131_1594.
  1'-Hydroxy-1',2'-dihydro-beta,psi-caroten-4'-one => Thiothece-474. 1'-Hydroxy-1',2'-dihydro-beta,psi-caroten-4'-one + S-Adenosyl-L-methionine <=> Thiothece-474 + S-Adenosyl-L-homocysteine (R12753, EC 2.1.1.210). Catalysed by demethylspheroidene O-methyltransferase: RSKD131_1591.
  Prephytoene diphosphate => 15-cis-Phytoene. Prephytoene diphosphate <=> all-trans-Phytoene + Diphosphate (R07270, EC 2.5.1.32). Catalysed by 15-cis-phytoene synthase: RSKD131_1596.
  all-trans-Neurosporene => Chloroxanthin. all-trans-Neurosporene + H2O <=> Chloroxanthin (R07532, EC 4.2.1.131). Catalysed by carotenoid 1,2-hydratase: RSKD131_1594.
  Chloroxanthin => 3,4-Dihydrospheroidene. Chloroxanthin + S-Adenosyl-L-methionine <=> 3,4-Dihydrospheroidene + S-Adenosyl-L-homocysteine (R07533, EC 2.1.1.210). Catalysed by demethylspheroidene O-methyltransferase: RSKD131_1591.
  Chloroxanthin <=> Demethylspheroidene (R07534, EC 1.3.99.27). Catalysed by 1-hydroxycarotenoid 3,4-desaturase: RSKD131_1593.
  Demethylspheroidene => Spheroidene. Demethylspheroidene + S-Adenosyl-L-methionine <=> Spheroidene + S-Adenosyl-L-homocysteine (R07535, EC 2.1.1.210). Catalysed by demethylspheroidene O-methyltransferase: RSKD131_1591.
  Spheroidene => Hydroxyspheroidene. Spheroidene + H2O <=> Hydroxyspheroidene (R07536, EC 4.2.1.131). Catalysed by carotenoid 1,2-hydratase: RSKD131_1594.
  Hydroxyspheroidene => Hydroxyspheroidenone. Hydroxyspheroidene + 2 Oxygen + 4 Reduced ferredoxin + 4 H+ <=> Hydroxyspheroidenone + 3 H2O + 4 Oxidized ferredoxin (R07538, EC 1.14.15.9). Catalysed by spheroidene monooxygenase: RSKD131_1598.
  Spheroidene => Spheroidenone. Spheroidene + 2 Oxygen + 4 Reduced ferredoxin + 4 H+ <=> Spheroidenone + 3 H2O + 4 Oxidized ferredoxin (R07537, EC 1.14.15.9). Catalysed by spheroidene monooxygenase: RSKD131_1598.
  Spheroidenone => Hydroxyspheroidenone. Spheroidenone + H2O <=> Hydroxyspheroidenone (R07539, EC 4.2.1.131). Catalysed by carotenoid 1,2-hydratase: RSKD131_1594.
  1-Hydroxy-1,2-dihydrolycopene => 3,4-Dihydroanhydrorhodovibrin. 1-Hydroxy-1,2-dihydrolycopene + S-Adenosyl-L-methionine <=> 3,4-Dihydroanhydrorhodovibrin + S-Adenosyl-L-homocysteine (R07527, EC 2.1.1.210). Catalysed by demethylspheroidene O-methyltransferase: RSKD131_1591.
  3,4-Dihydroanhydrorhodovibrin => 3',4'-Dihydrorhodovibrin. 3,4-Dihydroanhydrorhodovibrin + H2O <=> 3',4'-Dihydrorhodovibrin (R07528, EC 4.2.1.131). Catalysed by carotenoid 1,2-hydratase: RSKD131_1594.
  3',4'-Dihydrorhodovibrin => 3,4,3',4'-Tetrahydrospirilloxanthin. 3',4'-Dihydrorhodovibrin + S-Adenosyl-L-methionine <=> 3,4,3',4'-Tetrahydrospirilloxanthin + S-Adenosyl-L-homocysteine (R07529, EC 2.1.1.210). Catalysed by demethylspheroidene O-methyltransferase: RSKD131_1591.
  Spirilloxanthin => 2-Ketospirilloxanthin. Spirilloxanthin + 2 Oxygen + 4 Reduced ferredoxin + 4 H+ <=> 2-Ketospirilloxanthin + 3 H2O + 4 Oxidized ferredoxin (R07525, EC 1.14.15.9). Catalysed by spheroidene monooxygenase: RSKD131_1598.
  2-Ketospirilloxanthin => 2,2'-Diketospirilloxanthin. 2-Ketospirilloxanthin + 2 Oxygen + 4 Reduced ferredoxin + 4 H+ <=> 2,2'-Diketospirilloxanthin + 3 H2O + 4 Oxidized ferredoxin (R07526, EC 1.14.15.9). Catalysed by spheroidene monooxygenase: RSKD131_1598.
  Chlorobactene => Hydroxychlorobactene. Chlorobactene + H2O <=> Hydroxychlorobactene (R07543, EC 4.2.1.131). Catalysed by carotenoid 1,2-hydratase: RSKD131_1594.
  1'-Hydroxy-gamma-carotene <=> 1'-Hydroxytorulene (R07517, EC 1.14.99.-). Catalysed by 1-hydroxycarotenoid 3,4-desaturase: RSKD131_1593.

The pathway described above: Carotenoid biosynthesis - Cereibacter sphaeroides KD131
KEGG pathway rsk00906
Class: Metabolism > Metabolism of terpenoids and polyketides

Modules complete in this genome:
  Lycopene biosynthesis, geranylgeranyl-PP => lycopene (M00097)
  Spirilloxanthin biosynthesis, bacteria, lycopene => spirilloxanthin (M01039)
